# Carbapenem biosynthesis - Jatrophihabitans cynanchi
KEGG pathway jcy00332
Organism: Jatrophihabitans cynanchi (Prokaryotes > Bacteria > Actinomycetota > Jatrophihabitans)
Derived from the reference map by orthology, which does not show that the pathway is active here.
Only part of this genome's gene assignments is listed here.
Class: Metabolism > Biosynthesis of other secondary metabolites

Carbapenems are broad-spectrum beta-lactam antibiotics, which are often considered as the antibiotics of last resort. A naturally occurring carbapenem, thienamycin, was first discovered in Streptomyces cattleya. This diagram shows how a simple carbapenem, carbapenem-3-carboxylate, is synthesized from malonyl-CoA and pyrroline-5-carboxylate. For structurally complex carbapenems, such as thienamycin, olivanic acid, epi-thienamycin and carbapenems of the OA-6129 group, uncertainty remains about the mechanism and timing for the inversion of the C-5 carbapenam bridgehead, the desaturation of the C-2/C-3 bond and the attachment of the C-2 and C-6 side chains.

## Reactions
L-Glutamate => L-Glutamyl 5-phosphate. ATP + L-Glutamate <=> ADP + L-Glutamyl 5-phosphate (R00239, EC 2.7.2.11). Catalysed by glutamate 5-kinase: proB (M6B22_04795).
L-Glutamyl 5-phosphate => L-Glutamate 5-semialdehyde. L-Glutamate 5-semialdehyde + Orthophosphate + NADP+ <=> L-Glutamyl 5-phosphate + NADPH + H+ (R03313, EC 1.2.1.41). Catalysed by glutamate-5-semialdehyde dehydrogenase: M6B22_04790.
